L-histidine degradation into L-glutamate in Fictibacillus solisalsi

Class: Amino-acid degradation. Proteins placed by automatic annotation (unreviewed entries).

Sub-pathway: N-formimidoyl-L-glutamate from L-histidine
Step 1 of 3: histidine ammonia-lyase (EC 4.3.1.3). Genes: hutH (SAMN04488137_4319, A0A1H0AZJ5)
  L-histidine = trans-urocanate + NH4(+) [RHEA:21232]
Step 2 of 3: urocanate hydratase (EC 4.2.1.49). Genes: hutU (SAMN04488137_4320, A0A1H0AZF9)
  4-imidazolone-5-propanoate = trans-urocanate + H2O [RHEA:13101]
Step 3 of 3: imidazolonepropionase (EC 3.5.2.7). Genes: hutI (SAMN04488137_4321, A0A1H0AZH1)
  4-imidazolone-5-propanoate + H2O = N-formimidoyl-L-glutamate [RHEA:23660]

Sub-pathway: L-glutamate from N-formimidoyl-L-glutamate (hydrolase route)
Step 1 of 1: formimidoylglutamase (EC 3.5.3.8). Genes: hutG (SAMN04488137_1568, A0A1G9VH54)
  N-formimidoyl-L-glutamate + H2O = formamide + L-glutamate [RHEA:22492]
